AGORA2 Paludibacter propionicigenes WB4: Valine, leucine, and isoleucine metabolism
Organism: Paludibacter propionicigenes WB4
22 reactions and 12 genes.
Reactions are grouped by the subsystem they have in other AGORA2 strains.

1. (R)-2,3-Dihydroxy-3-methylpentanoate:NADP+ oxidoreductase (23DHMPO), EC 1.1.1.86
   (R)-2,3-Dihydroxy-3-methylpentanoate + NADP+ <=> (R)-3-Hydroxy-3-methyl-2-oxopentanoate + H+ + NADPH  (cytoplasm)
   Genes: PALPR_RS00700

2. (S)-2-Aceto-2-hydroxybutanoate isomerase (2AHBUTI), EC 1.1.1.86, 5.4.99.3
   (S)-2-Aceto-2-hydroxybutanoate <=> (R)-3-Hydroxy-3-methyl-2-oxopentanoate  (cytoplasm)
   Genes: PALPR_RS00700

3. acyl-CoA dehydrogenase (Isobutiryl-CoA) (ACOADH2), EC 1.3.8.1
   2 isobutyryl-CoA(4-) + O2 => 2 2-Methylprop-2-enoyl-CoA + 2 H2O  (cytoplasm)
   Genes: PALPR_RS13575

4. dihydroxy-acid dehydratase (2,3-dihydroxy-3-methylbutanoate) (DHAD1), EC 4.2.1.9
   (R)-2,3-Dihydroxy-3-methylbutanoate => 3-methyl-2-oxobutanoate + H2O  (cytoplasm)
   Genes: PALPR_RS00680

5. 3-methyl-2-oxobutanoate synthase (3MOBS), EC 2.3.3.13, 4.1.3.12
   3-Carboxy-3-hydroxy-4-methylpentanoate + CoA + H+ <=> 3-methyl-2-oxobutanoate + Acetyl-CoA + H2O  (cytoplasm)
   Genes: PALPR_RS00270

6. Valine Transaminase (VALTA), EC 2.6.1.42, 2.6.1.6
   2-Oxoglutarate + L-valine <=> 3-methyl-2-oxobutanoate + L-glutamate  (cytoplasm)
   Genes: PALPR_RS07555

7. Isoleucine Transaminase (ILETA), EC 2.6.1.42
   2-Oxoglutarate + L-isoleucine <=> 3-methyl-2-oxopentanoate + L-glutamate  (cytoplasm)
   Genes: PALPR_RS07555

8. 2-oxoisovalerate dehydrogenase (acylating; 3-methyl-2-oxopentanoate) (OIVD3), EC 1.2.1.25
   3-methyl-2-oxopentanoate + CoA + NAD+ => 2-methylbutanoyl-CoA(4-) + CO2 + NADH  (cytoplasm)

9. (S)-2-methylbutanoyl-CoA:oxygen 2,3-oxidoreductase (ACOAD20), EC 1.3.8.1
   2 2-methylbutanoyl-CoA(4-) + O2 => 2 2-methylcrotonoyl-CoA(4-) + 2 H2O  (cytoplasm)
   Genes: PALPR_RS13575

10. Leucine Transaminase (LEUTA), EC 2.6.1.42, 2.6.1.6, 2.6.1.67
   2-Oxoglutarate + L-leucine <=> 4-methyl-2-oxopentanoate + L-glutamate  (cytoplasm)
   Genes: PALPR_RS07555

11. 2-oxoisovalerate dehydrogenase (acylating; 4-methyl-2-oxopentaoate) (OIVD1r), EC 1.2.1.25
   4-methyl-2-oxopentanoate + CoA + NAD+ <=> CO2 + Isovaleryl-CoA + NADH  (cytoplasm)

12. Dihydroxy-acid dehydratase (2,3-dihydroxy-3-methylpentanoate) (DHAD2), EC 4.2.1.9
   (R)-2,3-Dihydroxy-3-methylpentanoate => 3-methyl-2-oxopentanoate + H2O  (cytoplasm)
   Genes: PALPR_RS00680

13. 3-isopropylmalate dehydrogenase (EC 1.1.1.85) (IPMDr)
   3-Carboxy-2-hydroxy-4-methylpentanoate + NAD+ <=> 3-Carboxy-4-methyl-2-oxopentanoate + H+ + NADH  (cytoplasm)
   Genes: PALPR_RS00295

14. 3-isopropylmalate dehydratase (IPPMIa), EC 4.2.1.33
   3-Carboxy-2-hydroxy-4-methylpentanoate <=> 2-Isopropylmaleate + H2O  (cytoplasm)
   Genes: PALPR_RS00285 or PALPR_RS00275 or (PALPR_RS00275 and PALPR_RS00285)

15. 2-isopropylmalate hydratase (IPPMIb), EC 4.2.1.33
   2-Isopropylmaleate + H2O <=> 3-Carboxy-3-hydroxy-4-methylpentanoate  (cytoplasm)
   Genes: PALPR_RS00285 or PALPR_RS00275 or (PALPR_RS00275 and PALPR_RS00285)

16. ketol-acid reductoisomerase (2,3-dihydroxy-3-methylbutanoate) (KARA1), EC 1.1.1.86
   (R)-2,3-Dihydroxy-3-methylbutanoate + NADP+ <=> (S)-2-Acetolactate + H+ + NADPH  (cytoplasm)
   Genes: PALPR_RS00700

17. 2-Acetolactate pyruvate-lyase (carboxylating) (ACLS_b), EC 2.2.1.6
   (S)-2-Acetolactate + Thiamine diphosphate <=> Hydroxy ethyl Thiamin diphosphate + Pyruvate  (cytoplasm)
   Genes: PALPR_RS00690 and PALPR_RS00685

18. (S)-2-Aceto-2-hydroxybutanoate pyruvate-lyase (carboxylating) (ACHBPL), EC 2.2.1.6
   2-Oxobutanoate + Hydroxy ethyl Thiamin diphosphate <=> (S)-2-Aceto-2-hydroxybutanoate + Thiamine diphosphate  (cytoplasm)
   Genes: PALPR_RS00685 and PALPR_RS00690

19. pyruvatethiamin diphosphate acetaldehydetransferase (ACLS_a), EC 2.2.1.6
   H+ + Pyruvate + Thiamine diphosphate => CO2 + Hydroxy ethyl Thiamin diphosphate  (cytoplasm)
   Genes: PALPR_RS00685 and PALPR_RS00690

20. (S)-2-Acetolactate isomerase (ALACI), EC 5.4.99.3, 1.1.1.86
   (S)-2-Acetolactate <=> 2-Oxo-3-hydroxyisovalerate  (cytoplasm)
   Genes: PALPR_RS00700

21. ketol-acid reductoisomerase (2,3-dihydroxy-3-methylbutanoate) (KARA3), EC 1.1.1.86
   (R)-2,3-Dihydroxy-3-methylbutanoate + NADP+ <=> 2-Oxo-3-hydroxyisovalerate + H+ + NADPH  (cytoplasm)
   Genes: PALPR_RS00700

22. Methylmalonyl Coenzyme A Decarboxylase (MMCD), EC 4.1.1.9
   H+ + (S)-methylmalonyl-CoA(5-) => CO2 + Propanoyl-CoA  (cytoplasm)
   Genes: PALPR_RS06330 or PALPR_RS01950

Genes: PALPR_RS00700, PALPR_RS00270, PALPR_RS00685, PALPR_RS00690, PALPR_RS13575, PALPR_RS00680, PALPR_RS07555, PALPR_RS00295, PALPR_RS00285, PALPR_RS00275, PALPR_RS06330, PALPR_RS01950